Riboflavin biosynthesis in Herbihabitans rhizosphaerae

Class: Cofactor biosynthesis. Proteins placed by automatic annotation (unreviewed entries).

Sub-pathway: 2-hydroxy-3-oxobutyl phosphate from D-ribulose 5-phosphate
Step 1 of 1: 3,4-dihydroxy-2-butanone-4-phosphate synthase (EC 4.1.99.12); GTP cyclohydrolase II (EC 3.5.4.25). Genes: ribBA (EV193_11864, A0A4Q7KEY9)
  D-ribulose 5-phosphate = (2S)-2-hydroxy-3-oxobutyl phosphate + formate + H(+) [RHEA:18457]
  GTP + 4 H2O = 2,5-diamino-6-hydroxy-4-(5-phosphoribosylamino)-pyrimidine + formate + 2 phosphate + 3 H(+) [RHEA:23704]

Sub-pathway: 5-amino-6-(D-ribitylamino)uracil from GTP
Step 2 of 4: diaminohydroxyphosphoribosylaminopyrimidine deaminase (EC 3.5.4.26); 5-amino-6-(5-phosphoribosylamino)uracil reductase (EC 1.1.1.193). Genes: EV193_11866 (A0A4Q7KC21)
  2,5-diamino-6-hydroxy-4-(5-phosphoribosylamino)-pyrimidine + H2O + H(+) = 5-amino-6-(5-phospho-D-ribosylamino)uracil + NH4(+) [RHEA:21868]
  5-amino-6-(5-phospho-D-ribitylamino)uracil + NADP(+) = 5-amino-6-(5-phospho-D-ribosylamino)uracil + NADPH + H(+) [RHEA:17845]

Sub-pathway: riboflavin from 2-hydroxy-3-oxobutyl phosphate and 5-amino-6-(D-ribitylamino)uracil
Step 1 of 2: 6,7-dimethyl-8-ribityllumazine synthase (EC 2.5.1.78). Genes: ribH (EV193_11863, A0A4Q7KDW5)
  (2S)-2-hydroxy-3-oxobutyl phosphate + 5-amino-6-(D-ribitylamino)uracil = 6,7-dimethyl-8-(1-D-ribityl)lumazine + phosphate + 2 H2O + H(+) [RHEA:26152]
